# Pentose phosphate pathway - Acidithiobacillus ferriphilus
KEGG pathway afp00030
Organism: Acidithiobacillus ferriphilus (Prokaryotes > Bacteria > other Pseudomonadota > Acidithiobacillus)
Derived from the reference map by orthology, which does not show that the pathway is active here.
Class: Metabolism > Carbohydrate metabolism

Pentose phosphate pathway (Pentose phosphate cycle) (module M00004, complete in this genome):
1) beta-D-Glucose 6-phosphate => D-Glucono-1,5-lactone 6-phosphate. beta-D-Glucose 6-phosphate + NADP+ <=> D-Glucono-1,5-lactone 6-phosphate + NADPH + H+ (R02736, EC 1.1.1.363, 1.1.1.49). Catalysed by glucose-6-phosphate 1-dehydrogenase: zwf (K1Y48_00040). Alternatively: beta-D-Glucose 6-phosphate + NAD+ <=> D-Glucono-1,5-lactone 6-phosphate + NADH + H+ (R10907, EC 1.1.1.363). Catalysed by glucose-6-phosphate 1-dehydrogenase: zwf.
2) D-Glucono-1,5-lactone 6-phosphate => 6-Phospho-D-gluconate. D-Glucono-1,5-lactone 6-phosphate + H2O <=> 6-Phospho-D-gluconate (R02035, EC 3.1.1.31). Catalysed by 6-phosphogluconolactonase: pgl (K1Y48_03085).
3) 6-Phospho-D-gluconate => D-Ribulose 5-phosphate. 6-Phospho-D-gluconate + NADP+ <=> D-Ribulose 5-phosphate + CO2 + NADPH + H+ (R01528, EC 1.1.1.44). Catalysed by 6-phosphogluconate dehydrogenase: gnd (K1Y48_00035). Alternatively: 6-Phospho-D-gluconate + NAD+ <=> D-Ribulose 5-phosphate + CO2 + NADH + H+ (R10221, EC 1.1.1.343). Catalysed by 6-phosphogluconate dehydrogenase: gnd.
4) D-Ribulose 5-phosphate <=> D-Xylulose 5-phosphate (R01529, EC 5.1.3.1). Catalysed by ribulose-phosphate 3-epimerase: rpe (K1Y48_03660).
5) From the product of step 3: D-Ribulose 5-phosphate <=> D-Ribose 5-phosphate. D-Ribose 5-phosphate <=> D-Ribulose 5-phosphate (R01056, EC 5.3.1.6). Catalysed by ribose 5-phosphate isomerase A: rpiA (K1Y48_01660).
6) D-Ribose 5-phosphate + D-Xylulose 5-phosphate <=> Sedoheptulose 7-phosphate + D-Glyceraldehyde 3-phosphate. Sedoheptulose 7-phosphate + D-Glyceraldehyde 3-phosphate <=> D-Ribose 5-phosphate + D-Xylulose 5-phosphate (R01641, EC 2.2.1.1). Catalysed by transketolase: tkt (K1Y48_03635).
7) Sedoheptulose 7-phosphate + D-Glyceraldehyde 3-phosphate <=> D-Erythrose 4-phosphate + D-Fructose 6-phosphate (R08575, EC 2.2.1.2). Catalysed by transaldolase: tal (K1Y48_02615).
8) D-Erythrose 4-phosphate + D-Xylulose 5-phosphate <=> D-Fructose 6-phosphate + D-Glyceraldehyde 3-phosphate. D-Fructose 6-phosphate + D-Glyceraldehyde 3-phosphate <=> D-Erythrose 4-phosphate + D-Xylulose 5-phosphate (R01067, EC 2.2.1.1). Catalysed by transketolase: tkt.
9) D-Fructose 6-phosphate <=> alpha-D-Glucose 6-phosphate. alpha-D-Glucose 6-phosphate <=> D-Fructose 6-phosphate (R13199, EC 5.3.1.9). Catalysed by glucose-6-phosphate isomerase: pgi (K1Y48_03530).
10) alpha-D-Glucose 6-phosphate <=> beta-D-Glucose 6-phosphate (R02739, EC 5.3.1.9). Catalysed by glucose-6-phosphate isomerase: pgi.

Formaldehyde assimilation, ribulose monophosphate pathway (module M00345, partly present):
1) D-Ribulose 5-phosphate + Formaldehyde <=> D-arabino-Hex-3-ulose 6-phosphate. Reaction R05338. No gene is listed for this step.
2) D-arabino-Hex-3-ulose 6-phosphate <=> D-Fructose 6-phosphate. Reaction R05339. No gene is listed for this step.
3) D-Fructose 6-phosphate => D-Fructose 1,6-bisphosphate. ATP + D-Fructose 6-phosphate <=> ADP + D-Fructose 1,6-bisphosphate (R00756, EC 2.7.1.11). Catalysed by 6-phosphofructokinase 2: K1Y48_10470.
4) D-Fructose 1,6-bisphosphate <=> D-Glyceraldehyde 3-phosphate. D-Fructose 1,6-bisphosphate <=> Glycerone phosphate + D-Glyceraldehyde 3-phosphate (R01068, EC 4.1.2.13). Catalysed by fructose-bisphosphate aldolase, class II: fba (K1Y48_03655), K1Y48_06460, K1Y48_11805; fructose-bisphosphate aldolase / 6-deoxy-5-ketofructose 1-phosphate synthase: K1Y48_06025, K1Y48_10460.

Further reactions:
* D-Ribose 5-phosphate <=> 5-Phospho-alpha-D-ribose 1-diphosphate. ATP + D-Ribose 5-phosphate <=> AMP + 5-Phospho-alpha-D-ribose 1-diphosphate (R01049, EC 2.7.6.1). Catalysed by ribose-phosphate pyrophosphokinase: K1Y48_02960.
* D-Xylulose 5-phosphate => D-Glyceraldehyde 3-phosphate. D-Xylulose 5-phosphate + Orthophosphate <=> Acetyl phosphate + D-Glyceraldehyde 3-phosphate + H2O (R01621, EC 4.1.2.9). Catalysed by xylulose-5-phosphate/fructose-6-phosphate phosphoketolase: K1Y48_02985.
* D-Fructose 1,6-bisphosphate => D-Fructose 6-phosphate. D-Fructose 1,6-bisphosphate + H2O <=> D-Fructose 6-phosphate + Orthophosphate (R00762, EC 3.1.3.11). Catalysed by fructose-1,6-bisphosphatase II: glpX (K1Y48_03630); fructose-1,6-bisphosphatase I: K1Y48_07165.
* alpha-D-Glucose 6-phosphate <=> beta-D-Fructose 6-phosphate (R02740, EC 5.3.1.9). Catalysed by glucose-6-phosphate isomerase: pgi.
* alpha-D-Ribose 1-phosphate <=> D-Ribose 5-phosphate (R01057, EC 5.4.2.2). Catalysed by phosphoglucomutase: K1Y48_01495.
* beta-D-Glucose <=> D-Glucono-1,5-lactone. beta-D-Glucose + NAD+ <=> D-Glucono-1,5-lactone + NADH + H+ (R01520, EC 1.1.1.47). Catalysed by glucose 1-dehydrogenase: K1Y48_06165.
* beta-D-Glucose <=> D-Glucono-1,5-lactone. beta-D-Glucose + NADP+ <=> D-Glucono-1,5-lactone + NADPH + H+ (R01521, EC 1.1.1.47). Catalysed by glucose 1-dehydrogenase: K1Y48_06165.

Modules complete in this genome:
* Pentose phosphate pathway (Pentose phosphate cycle) (M00004)
* PRPP biosynthesis, ribose-5P => PRPP (M00005)
* Pentose phosphate pathway, oxidative phase, glucose-6P => ribulose-5P (M00006)
* Pentose phosphate pathway, non-oxidative phase, fructose-6P => ribose-5P (M00007)
